Organism: Solanum lycopersicum
Source: MapMan bin assignment (PLAZA 5.0)

Genes assigned to this bin (1):
- LOC101261756 (partner of Y14 and mago)

MapMan bin: Protein biosynthesis > mRNA quality control > Exon Junction complex (EJC) > peripheral components > component PYM
Identifier: 17.3.1.2.3
Parent bin: Protein biosynthesis > mRNA quality control > Exon Junction complex (EJC) > peripheral components
